# Phenylalanine metabolism - Hungatella hathewayi
KEGG pathway hhj00360
Organism: Hungatella hathewayi (Prokaryotes > Bacteria > Clostridia > Hungatella)
Genes are placed on KEGG's reference pathway by orthology. The organism may not use every step.
Class: Metabolism > Amino acid metabolism

[Reactions]
trans-Cinnamate => Phenylpropanoate. Phenylpropanoate + NAD+ <=> trans-Cinnamate + NADH + H+ (R02252, EC 1.3.1.31). Catalysed by 2-enoate reductase: NQ487_21010.
Phenylpyruvate <=> L-Phenylalanine. L-Phenylalanine + 2-Oxoglutarate <=> Phenylpyruvate + L-Glutamate (R00694, EC 2.6.1.1, 2.6.1.9). Catalysed by histidinol-phosphate aminotransferase: hisC (NQ487_10255); aspartate aminotransferase: NQ487_10250.
2-Phenylacetamide => Phenylacetic acid. 2-Phenylacetamide + H2O <=> Phenylacetic acid + Ammonia (R02540, EC 3.5.1.4). Catalysed by amidase: NQ487_13150.
